Biosynthesis of siderophore group nonribosomal peptides - Corynebacterium pseudotuberculosis Ft_2193/67
KEGG pathway cpsf01053
Organism: Corynebacterium pseudotuberculosis Ft_2193/67 (Prokaryotes > Bacteria > Actinomycetota > Corynebacterium)
Projected from a reference pathway through KEGG orthologs, so not all of it need apply to this organism.
Class: Metabolism > Metabolism of terpenoids and polyketides

Reactions
* Chorismate <=> Isochorismate (R01717, EC 5.4.4.2). Catalysed by isochorismate synthase: CPTC_01457.
* 2,3-Dihydroxybenzoate => Enterochelin. 6 ATP + 3 2,3-Dihydroxybenzoate + 3 L-Serine <=> Enterochelin + 6 AMP + 6 Diphosphate (R07644, EC 6.3.2.14). Catalysed by enterobactin synthetase component D / holo-[acyl-carrier protein] synthase: CPTC_01846.

Other genes on the map
* /: holo-[acyl-carrier protein] synthase [EC:6.3.2.14 2.7.8.7]
